Organism: Chenopodium quinoa
Source: MapMan bin assignment (PLAZA 5.0)

Reduction-based strategy (9):
AUR62021134, AUR62042817, LOC110700333, AUR62022598, AUR62031408, LOC110693851, AUR62032510, LOC110727583, LOC110714553

Iron (86):
AUR62000012 AUR62000117 AUR62004246 AUR62004248 AUR62004286 AUR62004730 AUR62005874 AUR62010006 AUR62010097 AUR62010302 AUR62010677 AUR62011472 AUR62012304 AUR62012750 AUR62012995 AUR62014014 AUR62014973 AUR62015636 AUR62017199 AUR62018341 AUR62019182 AUR62019297 AUR62023065 AUR62026248 AUR62026381
AUR62027466 AUR62028228 AUR62030326 AUR62030330 AUR62030516 AUR62030776 AUR62031143 AUR62032870 AUR62033371 AUR62036553 AUR62036555 AUR62037525 AUR62039084 AUR62039389 AUR62039970 LOC110681821 LOC110684379 LOC110685986 LOC110688091 LOC110693138 LOC110693447 LOC110694532 LOC110694648 LOC110694699 LOC110698109
LOC110699332 LOC110701176 LOC110702426 LOC110702428 LOC110705674 LOC110706295 LOC110707043 LOC110707446 LOC110707462 LOC110707468 LOC110713381 LOC110715430 LOC110716739 LOC110716896 LOC110716982 LOC110717536 LOC110718857 LOC110720420 LOC110721070 LOC110722763 LOC110722764 LOC110724753 LOC110724886 LOC110728139 LOC110728150
LOC110730491 LOC110731299 LOC110732296 LOC110732298 LOC110733009 LOC110734262 LOC110736499 LOC110738867 LOC110738868 LOC110739757 LOC110740143

Copper (22):
AUR62001070, AUR62017199, AUR62018341, AUR62020064, AUR62025257, AUR62029441, AUR62030326, AUR62030330, LOC110683289, LOC110683290, LOC110688344, LOC110694023, LOC110700058, LOC110707446, LOC110707462, LOC110718349, LOC110721787, LOC110723252, LOC110727136, LOC110733009, LOC110734262, LOC110738023

MapMan bin: Nutrient uptake > metal homeostasis
Identifier: 25.4
Parent bin: Nutrient uptake
Child terms with annotated genes: Nutrient uptake > metal homeostasis > reduction-based strategy uptake (9); Nutrient uptake > metal homeostasis > iron (86); Nutrient uptake > metal homeostasis > copper (22)
